Pathway: Hippo signaling pathway - fly - Temnothorax longispinosus
KEGG pathway tln04391
Organism: Temnothorax longispinosus (Eukaryotes > Animals > Insects > Hymenoptera)
Derived from the reference map by orthology, which does not show that the pathway is active here.
Only part of this genome's gene assignments is listed here.
Class: Environmental Information Processing > Signal transduction

## Interactions and regulation (reference wiring, genes placed by orthology)
- Key: -> activation, -| inhibition, => induced expression, =| repressed expression, --- binding, -+- dissociation, ..> indirect effect, -/- lost interaction, ... state change.
- Ds --- Ft
- Ft -| Dachs (indirect effect)
- Ft -> 139814784 [EX]
- 139814784 [EX] --- Mer
- Mer --- Kibra
- Mer -> 139821505 [SAV1]
- Kibra -> 139821505 [SAV1]
- Ed --- Ed
- Ed --- 139816693 [ACTB_G1]/139820128 [ACTB_G1]/139820129 [ACTB_G1]
- Lft -> Ft
- L(2)gl -| Apkc
- Apkc -> Rassf (indirect effect)
- Egr -> Wgn
- Wgn -> Bsk (indirect effect)
- 139823129 [RERE] --- Ft
- App -> Dachs (indirect effect)
- the complex of Yki + Scalloped => Cyce; 139814784 [EX]; Kibra; Crb; Dally; Wg; Vn
- Crb --- Crb
- Crb -> 139814784 [EX]
- Jub -| 139821505 [SAV1]
- L(2)gl -| Yki (indirect effect)

## Genes
- Dally (139813905): dally [K02306]
- Wg (139808531): wingless-type MMTV integration site family, member 1 [K03209]
- Pp2a-29b (139824185): serine/threonine-protein phosphatase 2A regulatory subunit A [K03456]
- 139813685: partitioning defective protein 3 [K04237]
- Tws (139808411): serine/threonine-protein phosphatase 2A regulatory subunit B [K04354]
- Mts (139810520): serine/threonine-protein phosphatase 2A catalytic subunit [K04382; EC 3.1.3.16]
- Bsk (139808588): mitogen-activated protein kinase 8/9/10 (c-Jun N-terminal kinase) [K04440; EC 2.7.11.24]
- 139822333: mothers against decapentaplegic homolog 1 [K04676]
- 139823129: arginine-glutamic acid dipeptide repeats protein [K05628]
- 139816693: actin related protein 1 [K05692]
- 139820128: actin, muscle [K05692]
- 139820129: actin-5, muscle-specific [K05692]
- Apkc (139817278): atypical protein kinase C iota type [K06069; EC 2.7.11.13]
- 139808805: MAGUK p55 subfamily member 5 [K06091]
- Par-6 (139818620): partitioning defective protein 6 [K06093]
- L(2)gl (139816708): lethal(2) giant larvae protein [K06094]
- Cyce (139820722): (RefSeq) G1/S-specific cyclin-E1 [K06626]
- 14-3-3epsilon (139822865): 14-3-3 protein epsilon [K06630]
- Mats (139822512): MOB kinase activator 1 [K06685]
- Scalloped (139810691): transcriptional enhancer factor [K09448]
- Rassf (139816125): Ras association domain-containing protein 2/4 [K09851]
- Dlg1 (139810178): disks large protein 1 [K12076]
- Scrib (139808400): protein scribble [K16175]
- 14-3-3zeta (139821131): 14-3-3 protein beta/theta/zeta [K16197]
- Ds (139821157): protocadherin-16/23 [K16507]
- Ft (139808702): protocadherin Fat 4 [K16669]
- Hth (139818568): homeobox protein homothorax [K16672]
- Lft (139820513): LIX1-like protein [K16673]
- App (139812440): palmitoyltransferase ZDHHC14/18 [K16675; EC 2.3.1.225]
- Zyx (139823137): lipoma-prefererred partner [K16676]
- Dachs (139822195): dachs [K16677]
- Egr (139821784): eiger [K16678]
- Wgn (139810638): wengen [K16679]
- Ed (139820073): echinoid [K16680]
- Crb (139819039): protein crumbs [K16681]
- Jub (139813079): LIM domain-containing protein [K16682]
- 139814784: protein expanded [K16683]
- Mer (139810892): merlin [K16684]
- Kibra (139822798): protein KIBRA [K16685]
- 139821505: scaffold protein salvador [K16686]
- Yki (139816696): transcriptional coactivator YAP1 [K16687]
- Vn (139811205): protein vein [K16690]
- Dlg5 (139812615): discs large protein 5 [K24050]
